One subsystem of Gut microbiome atlas model msp_1656, a genome-scale metabolic model of unclassified Lachnospiraceae (metagenomic species pangenome msp_1656): 22 reactions.
The model file names no subsystems; reactions are grouped by the subsystem or pathway that their identifiers have in BiGG, VMH, KEGG or MetaCyc, so a group may be only a fragment of its pathway.

1. 5-Aminolevulinate hydro-lyase(adding 5-aminolevulinate and, EC 4.2.1.24
   2 5-Aminolevulinate -> 2 H2O + H+ + Porphobilinogen  (cytosol)

2. Porphobilinogen ammonia-lyase (polymerizing), EC 2.5.1.61, 4.3.1.8
   H2O + 4 Porphobilinogen -> 4 NH3 + Hydroxymethylbilane  (cytosol)

3. Hydroxymethylbilane hydro-lyase(cyclizing), EC 4.2.1.75
   Hydroxymethylbilane <-> H2O + UroporphyrinogenIII  (cytosol)

4. Protoporphyrin ferro-lyase, EC 4.99.1.1
   Protoporphyrin + Fe2+ -> Heme + 2 H+  (cytosol)

5. (S)-4-Amino-5-oxopentanoate 4,5-aminomutase, EC 5.4.3.8
   5-Aminolevulinate <-> L-Glutamate1-semialdehyde  (cytosol)

6. L-glutamate-semialdehyde: NADP+, EC 1.2.1.70
   NADPH + H+ + L-Glutamyl-tRNA-Glu <-> NADP + L-Glutamate1-semialdehyde + tRNA-Glu  (cytosol)

7. L-Glutamate:tRNA(Glu) ligase (AMP-forming), EC 6.1.1.17, 6.1.1.24
   ATP + L-Glutamate + H+ + tRNA-Glu -> PPi + AMP + L-Glutamyl-tRNA-Glu  (cytosol)

8. S-Adenosyl-L-methionine:precorrin-4 C20-methyltransferase, EC 2.1.1.130
   S-Adenosyl-L-methionine + H+ + Precorrin 2 <-> S-Adenosyl-homocysteine + Precorrin 3A  (cytosol)

9. S-Adenosyl-L-methionine:1-precorrin-6Y C5,15-methyltransferase, EC 2.1.1.132
   2 S-Adenosyl-L-methionine + Precorrin 6B <-> CO2 + 2 S-Adenosyl-homocysteine + 2 H+ + Precorrin 8  (cytosol)

10. S-adenosyl-L-methionine:cobalt-factor-II C20-methyltransferase, EC 2.1.1.151
   S-Adenosyl-L-methionine + Cobalt-precorrin 2 <-> S-Adenosyl-homocysteine + Cobalt-factor III  (cytosol)

11. Nicotinate-nucleotide:dimethylbenzimidazole, EC 2.4.2.21
   Nicotinate ribonucleotide + Dimethylbenzimidazole <-> H+ + Niacin + alpha-Ribazole 5'-phosphate  (cytosol)

12. alpha-ribazole 5-phosphate phosphatase, EC 3.1.3.73
   H2O + alpha-Ribazole 5'-phosphate -> Phosphate + H+ + alpha-Ribazole  (cytosol)

13. Adenosylcobalamin 5'-phosphate synthase, EC 2.7.8.26
   alpha-Ribazole + Adenosylcobinamide-GDP <-> GMP + Calomide  (cytosol)

14. cob(I)alamin adenosyltransferase, EC 2.5.1.17
   ATP + Cbl <-> Calomide + Triphosphate  (cytosol)

15. ATP:cob(I)yrinic acid-a,c-diamide Cobeta-adenosyltransferase, EC 2.5.1.17
   Triphosphate + Adenosyl cobyrinate diamide -> ATP + Cob(I)yrinate diamide  (cytosol)

16. ATP:cobinamide Cobeta-adenosyltransferase, EC 2.5.1.17
   Triphosphate + Adenosyl cobinamide -> ATP + Cobinamide  (cytosol)

17. sirohydrochlorin cobalt-lyase, EC 4.99.1.3
   Cobalt-precorrin 2 -> 2 H+ + Co2+ + Sirohydrochlorin  (cytosol)

18. L-threonine-O-3-phosphate carboxy-lyase, EC 4.1.1.81
   H+ + L-Threonine phosphate -> CO2 + (R)-1-Aminopropan-2-yl phosphate  (cytosol)

19. coproporphyrinogen-III:S-adenosyl-L-methionine, EC 1.3.99.22
   2 S-Adenosyl-L-methionine + CoproporphyrinogenIII <-> 2 CO2 + 2 L-Methionine + ProtoporphyrinogenIX + 2 5'-Deoxyadenosine  (cytosol)

20. rxn06887, EC 6.3.5.9
   2 H2O + 2 ATP + 2 L-Glutamine + Hydrogenobyrinate <-> 2 ADP + 2 Phosphate + 2 L-Glutamate + 2 H+ + Hydrogenobyrinate diamide  (cytosol)

21. rxn06979, EC 6.3.1.-
   2 H2O + 2 ATP + 2 L-Glutamine + Cobyrinate <-> 2 ADP + 2 Phosphate + 2 L-Glutamate + 2 H+ + Cob(II)yrinate diamide  (cytosol)

22. rxn07586, EC 3.7.1.12
   H+ + Acetaldehyde + Cobalt-precorrin 5B -> H2O + Cobalt-precorrin 5  (cytosol)

Subsystem: Porphyrin and chlorophyll metabolism